EMBL GEMs Bacillus cecembensis DSM 21993: Lipids
Organism: Bacillus cecembensis DSM 21993
6 reactions and 7 genes.
The model file names no subsystems; reactions are grouped by the subsystem or pathway that their identifiers have in BiGG, VMH, KEGG or MetaCyc, so a group may be only a fragment of its pathway.

- Acetyl-CoA + Decanoyl CoA <-> 3-Oxododecanoyl-CoA + CoA in the cytosol. Acetyl CoA C acyltransferase  decanoyl CoA (EC 2.3.1.16), encoded by WP_057983624.1.
- Acetyl-CoA + Dodecanoyl CoA n C120CoA <-> 3-Oxotetradecanoyl-CoA + CoA in the cytosol. Acetyl CoA C acyltransferase  dodecanoyl CoA, encoded by WP_057983624.1.
- O2 + 2 2-Methylbutanoyl-CoA -> 2 H2O + 2 Trans-2-Methylbut-2-enoyl-CoA in the cytosol. Acyl CoA dehydrogenase  2 methylbutnoyl CoA (EC 1.3.99.2), encoded by WP_057983626.1 or WP_057986674.1 or WP_057989585.1.
- NAD+ + Decanoyl CoA <-> Trans-Dec-2-enoyl-CoA + H+ + NADH in the cytosol. Acyl CoA dehydrogenase  decanoyl CoA (EC 1.1.1, 1.3.99.3), encoded by WP_057986696.1 or WP_057986698.1.
- NAD+ + Dodecanoyl CoA n C120CoA <-> H+ + NADH + Trans Dodec 2 enoyl CoA in the cytosol. Acyl CoA dehydrogenase  dodecanoyl CoA, encoded by WP_057986696.1 or WP_057986698.1.
- NAD+ + 3-Hydroxy-2-methylpropanoate -> H+ + NADH + S Methylmalonate semialdehyde in the cytosol. 3 hydroxyacyl CoA dehydrogenase, encoded by WP_057983622.1.